Organism: Setaria viridis
Source: MapMan bin assignment (PLAZA 5.0)

Genes assigned to this bin (1):
- LOC117856947 (probable uridine nucleosidase 2)

MapMan bin: Nucleotide metabolism > purines > catabolism > NSH1-NSH2 nucleoside hydrolase heterodimer > component NSH2
Identifier: 6.1.5.3.2
Parent bin: Nucleotide metabolism > purines > catabolism > NSH1-NSH2 nucleoside hydrolase heterodimer
